Ubiquinone and other terpenoid-quinone biosynthesis in Flavobacteria bacterium BBFL7
Subsystem of Flavobacteria_sp._BBFL7_SEED_model (yw595/SEED), a genome-scale metabolic model of Flavobacteria bacterium BBFL7. It holds 7 reactions and 6 genes.
The model file names no subsystems; reactions are grouped by the subsystem or pathway that their identifiers have in BiGG, VMH, KEGG or MetaCyc, so a group may be only a fragment of its pathway.

1. rxn03394, EC 1.14.13.-
   NADPH + O2 + H+ + 2-Octaprenylphenol => H2O + NADP + 2-Octaprenyl-6-hydroxyphenol  (cytosol)
   Genes: peg.2104

2. Chorismate hydroxymutase, EC 5.4.4.2
   Chorismate <=> Isochorismate  (cytosol)
   Genes: peg.1180

3. rxn04673, EC 2.5.1.-
   1-4-Dihydroxy-2-naphthoate + Phytyl diphosphate => CO2 + PPi + H+ + Demethylphylloquinone  (cytosol)
   Genes: peg.1192

4. rxn04674, EC 2.1.1.-
   S-Adenosyl-L-methionine + Demethylphylloquinone => S-Adenosyl-homocysteine + H+ + Vitamin K1  (cytosol)
   Genes: peg.1913

5. O-Succinylbenzoate:CoA ligase (AMP-forming), EC 6.2.1.26
   ATP + CoA + H+ + Succinylbenzoate => PPi + AMP + Succinylbenzoyl-CoA  (cytosol)
   Genes: peg.1400

6. rxn03397, EC 2.1.1.-
   S-Adenosyl-L-methionine + 2-Octaprenyl-6-methoxy-1,4-benzoquinone => S-Adenosyl-homocysteine + H+ + 2-Octaprenyl-3-methyl-6-methoxy-1,4-benzoquinone  (cytosol)
   Genes: peg.1913

7. L-Tyrosine:2-oxoglutarate aminotransferase, EC 2.6.1.1, 2.6.1.9
   2-Oxoglutarate + L-Tyrosine <=> L-Glutamate + p-hydroxyphenylpyruvate  (cytosol)
   Genes: peg.1726